A KEGG organism pathway
Organism: Ligilactobacillus salivarius CECT 5713 (Prokaryotes > Bacteria > Bacilli > Ligilactobacillus)
The steps and any description are KEGG's general ones. This genome's genes are matched to them by orthology.

Reaction sequence 1
Step 1: 5-Phospho-alpha-D-ribose 1-diphosphate + L-Glutamine => 5-Phosphoribosylamine. 5-Phosphoribosylamine + Diphosphate + L-Glutamate <=> L-Glutamine + 5-Phospho-alpha-D-ribose 1-diphosphate + H2O (R01072, EC 2.4.2.14). Catalysed by amidophosphoribosyltransferase: purF (HN6_00586).
Step 2: 5-Phosphoribosylamine => 5'-Phosphoribosylglycinamide. ATP + 5-Phosphoribosylamine + Glycine <=> ADP + Orthophosphate + 5'-Phosphoribosylglycinamide (R04144, EC 6.3.4.13). Catalysed by phosphoribosylamine---glycine ligase: purD (HN6_00590).
Step 3: 5'-Phosphoribosylglycinamide => 5'-Phosphoribosyl-N-formylglycinamide. 10-Formyltetrahydrofolate + 5'-Phosphoribosylglycinamide <=> Tetrahydrofolate + 5'-Phosphoribosyl-N-formylglycinamide (R04325, EC 2.1.2.2). Catalysed by phosphoribosylglycinamide formyltransferase 1: purN (HN6_00588).
Step 4: 5'-Phosphoribosyl-N-formylglycinamide => 2-(Formamido)-N1-(5'-phosphoribosyl)acetamidine. ATP + 5'-Phosphoribosyl-N-formylglycinamide + L-Glutamine + H2O <=> ADP + Orthophosphate + 2-(Formamido)-N1-(5'-phosphoribosyl)acetamidine + L-Glutamate (R04463, EC 6.3.5.3). Catalysed by phosphoribosylformylglycinamidine synthase subunit PurL: purL (HN6_00585).
Step 5: 2-(Formamido)-N1-(5'-phosphoribosyl)acetamidine => Aminoimidazole ribotide. ATP + 2-(Formamido)-N1-(5'-phosphoribosyl)acetamidine <=> ADP + Orthophosphate + Aminoimidazole ribotide (R04208, EC 6.3.3.1). Catalysed by phosphoribosylformylglycinamidine cyclo-ligase: purM (HN6_00587).
Step 6: Aminoimidazole ribotide => 5-Carboxyamino-1-(5-phospho-D-ribosyl)imidazole. ATP + Aminoimidazole ribotide + HCO3- <=> ADP + Orthophosphate + 5-Carboxyamino-1-(5-phospho-D-ribosyl)imidazole (R07404, EC 6.3.4.18). Catalysed by 5-(carboxyamino)imidazole ribonucleotide synthase: purK (HN6_00472), purK (HN6_01126).
Step 7: 5-Carboxyamino-1-(5-phospho-D-ribosyl)imidazole <=> 1-(5-Phospho-D-ribosyl)-5-amino-4-imidazolecarboxylate (R07405, EC 5.4.99.18). Catalysed by 5-(carboxyamino)imidazole ribonucleotide mutase: purE (HN6_00471).
Step 8: 1-(5-Phospho-D-ribosyl)-5-amino-4-imidazolecarboxylate <=> 1-(5'-Phosphoribosyl)-5-amino-4-(N-succinocarboxamide)-imidazole. ATP + 1-(5-Phospho-D-ribosyl)-5-amino-4-imidazolecarboxylate + L-Aspartate <=> ADP + Orthophosphate + 1-(5'-Phosphoribosyl)-5-amino-4-(N-succinocarboxamide)-imidazole (R04591, EC 6.3.2.6). Catalysed by phosphoribosylaminoimidazole-succinocarboxamide synthase: purC (HN6_00584).
Step 9: 1-(5'-Phosphoribosyl)-5-amino-4-(N-succinocarboxamide)-imidazole <=> 1-(5'-Phosphoribosyl)-5-amino-4-imidazolecarboxamide. 1-(5'-Phosphoribosyl)-5-amino-4-(N-succinocarboxamide)-imidazole <=> Fumarate + 1-(5'-Phosphoribosyl)-5-amino-4-imidazolecarboxamide (R04559, EC 4.3.2.2). Catalysed by adenylosuccinate lyase: purB (HN6_00473).
Step 10: 1-(5'-Phosphoribosyl)-5-amino-4-imidazolecarboxamide => 1-(5'-Phosphoribosyl)-5-formamido-4-imidazolecarboxamide. 10-Formyltetrahydrofolate + 1-(5'-Phosphoribosyl)-5-amino-4-imidazolecarboxamide <=> Tetrahydrofolate + 1-(5'-Phosphoribosyl)-5-formamido-4-imidazolecarboxamide (R04560, EC 2.1.2.3). Catalysed by phosphoribosylaminoimidazolecarboxamide formyltransferase / IMP cyclohydrolase: purH (HN6_00589).
Step 11: 1-(5'-Phosphoribosyl)-5-formamido-4-imidazolecarboxamide <=> IMP. IMP + H2O <=> 1-(5'-Phosphoribosyl)-5-formamido-4-imidazolecarboxamide (R01127, EC 3.5.4.10). Catalysed by phosphoribosylaminoimidazolecarboxamide formyltransferase / IMP cyclohydrolase: purH.

Reaction sequence 2 (genes listed for only part of it)
Step 1: IMP => Xanthosine 5'-phosphate. IMP + NAD+ + H2O <=> Xanthosine 5'-phosphate + NADH + H+ (R01130, EC 1.1.1.205). Catalysed by IMP dehydrogenase: guaB (HN6_01208).
Step 2: Xanthosine 5'-phosphate => GMP. ATP + Xanthosine 5'-phosphate + Ammonia <=> AMP + Diphosphate + GMP (R01230, EC 6.3.5.2). Catalysed by GMP synthase (glutamine-hydrolysing): guaA (HN6_01288). Alternatively: ATP + Xanthosine 5'-phosphate + L-Glutamine + H2O <=> AMP + Diphosphate + GMP + L-Glutamate (R01231, EC 6.3.5.2). Catalysed by GMP synthase (glutamine-hydrolysing): guaA.
Step 3: GMP <=> GDP. ATP + GMP <=> ADP + GDP (R00332, EC 2.7.4.8). Catalysed by guanylate kinase: gmk (HN6_00542).
Step 4: GDP <=> GTP. Reaction R00330. No gene is listed for this step.

Reaction sequence 3 (genes listed for only part of it)
Step 1: IMP => N6-(1,2-Dicarboxyethyl)-AMP. GTP + IMP + L-Aspartate <=> GDP + Orthophosphate + N6-(1,2-Dicarboxyethyl)-AMP (R01135, EC 6.3.4.4). Catalysed by adenylosuccinate synthase: purA (HN6_01443).
Step 2: N6-(1,2-Dicarboxyethyl)-AMP => AMP. N6-(1,2-Dicarboxyethyl)-AMP <=> Fumarate + AMP (R01083, EC 4.3.2.2). Catalysed by adenylosuccinate lyase: purB.
Step 3: AMP <=> ADP. ATP + AMP <=> 2 ADP (R00127, EC 2.7.4.3). Catalysed by adenylate kinase: HN6_01185.
Step 4: ADP <=> ATP. Reaction R00331. No gene is listed for this step.

Further reactions
D-Ribose 5-phosphate => 5-Phospho-alpha-D-ribose 1-diphosphate. ATP + D-Ribose 5-phosphate <=> AMP + 5-Phospho-alpha-D-ribose 1-diphosphate (R01049, EC 2.7.6.1). Catalysed by ribose-phosphate pyrophosphokinase: prsA (HN6_00264), prsA (HN6_01353).
1-(5'-Phosphoribosyl)-5-amino-4-imidazolecarboxamide <=> 5-Amino-4-imidazolecarboxyamide. 1-(5'-Phosphoribosyl)-5-amino-4-imidazolecarboxamide + Diphosphate <=> 5-Amino-4-imidazolecarboxyamide + 5-Phospho-alpha-D-ribose 1-diphosphate (R04378, EC 2.4.2.7). Catalysed by adenine phosphoribosyltransferase: apt (HN6_00901).
Adenine => Hypoxanthine. Adenine + H2O <=> Hypoxanthine + Ammonia (R01244, EC 3.5.4.2). Catalysed by adenine deaminase: adeC (HN6_00770).
Hypoxanthine => IMP. IMP + Diphosphate <=> Hypoxanthine + 5-Phospho-alpha-D-ribose 1-diphosphate (R01132, EC 2.4.2.8). Catalysed by hypoxanthine phosphoribosyltransferase: hpt (HN6_01140).
dAMP <=> dADP. ATP + dAMP <=> ADP + dADP (R01547, EC 2.7.4.3). Catalysed by adenylate kinase: HN6_01185.
AMP <=> Adenine. AMP + Diphosphate <=> Adenine + 5-Phospho-alpha-D-ribose 1-diphosphate (R00190, EC 2.4.2.7). Catalysed by adenine phosphoribosyltransferase: apt.
Xanthine => Xanthosine 5'-phosphate. Xanthosine 5'-phosphate + Diphosphate <=> Xanthine + 5-Phospho-alpha-D-ribose 1-diphosphate (R02142, EC 2.4.2.22, 2.4.2.8). Catalysed by hypoxanthine phosphoribosyltransferase: hpt; xanthine phosphoribosyltransferase: xpt (HN6_01090).
P1,P4-Bis(5'-adenosyl)tetraphosphate => ADP. P1,P4-Bis(5'-adenosyl)tetraphosphate + H2O <=> 2 ADP (R00125, EC 3.6.1.41). Catalysed by bis(5'-nucleosyl)-tetraphosphatase (symmetrical): HN6_00462.
ADP => dADP. dADP + Thioredoxin disulfide + H2O <=> Thioredoxin + ADP (R02017, EC 1.17.4.1). Catalysed by ribonucleoside-diphosphate reductase alpha chain: nrdA (HN6_01016); ribonucleoside-diphosphate reductase beta chain: nrdB (HN6_01017).
ATP => dATP. ATP + Formate <=> dATP + CO2 + H2O (R11634, EC 1.1.98.6). Catalysed by ribonucleoside-triphosphate reductase (formate): nrdD (HN6_01111).
GMP => IMP. IMP + Ammonia + NADP+ <=> GMP + NADPH + H+ (R01134, EC 1.7.1.7). Catalysed by GMP reductase: guaC (HN6_00942).
Guanine => GMP. GMP + Diphosphate <=> Guanine + 5-Phospho-alpha-D-ribose 1-diphosphate (R01229, EC 2.4.2.22, 2.4.2.8). Catalysed by hypoxanthine phosphoribosyltransferase: hpt; xanthine phosphoribosyltransferase: xpt.
GDP => dGDP. dGDP + Thioredoxin disulfide + H2O <=> GDP + Thioredoxin (R02019, EC 1.17.4.1). Catalysed by ribonucleoside-diphosphate reductase alpha chain: nrdA; ribonucleoside-diphosphate reductase beta chain: nrdB.
dGTP => dGMP. dGTP + H2O <=> dGMP + Diphosphate (R01855, EC 3.6.1.-). Catalysed by XTP/dITP diphosphohydrolase: HN6_00911.
dGMP <=> dGDP. ATP + dGMP <=> ADP + dGDP (R02090, EC 2.7.4.8). Catalysed by guanylate kinase: gmk.
N6-Succino-2-amino-2'-deoxyadenylate => dZMP. N6-Succino-2-amino-2'-deoxyadenylate <=> dZMP + Fumarate (R12851, EC 4.3.2.2). Catalysed by adenylosuccinate lyase: purB.
dZMP => dZDP. dZMP + ATP <=> dZDP + ADP (R12852, EC 2.7.4.8). Catalysed by guanylate kinase: gmk.
GTP => Guanosine 3'-diphosphate 5'-triphosphate. ATP + GTP <=> AMP + Guanosine 3'-diphosphate 5'-triphosphate (R00429, EC 2.7.6.5). Catalysed by GTP diphosphokinase / guanosine-3',5'-bis(diphosphate) 3'-diphosphatase: relA (HN6_00681); GTP pyrophosphokinase: HN6_01086.
Guanosine 3'-diphosphate 5'-triphosphate <=> Guanosine 3',5'-bis(diphosphate). Guanosine 3'-diphosphate 5'-triphosphate + H2O <=> Guanosine 3',5'-bis(diphosphate) + Orthophosphate (R03409, EC 3.6.1.11, 3.6.1.40). Catalysed by exopolyphosphatase / guanosine-5'-triphosphate,3'-diphosphate pyrophosphatase: gppA (HN6_00213).
Guanosine 3',5'-bis(diphosphate) <=> GDP. Guanosine 3',5'-bis(diphosphate) + H2O <=> GDP + Diphosphate (R00336, EC 3.1.7.2). Catalysed by GTP diphosphokinase / guanosine-3',5'-bis(diphosphate) 3'-diphosphatase: relA.
GTP => dGTP. GTP + Formate <=> dGTP + CO2 + H2O (R11633, EC 1.1.98.6). Catalysed by ribonucleoside-triphosphate reductase (formate): nrdD.
ITP => IMP. ITP + H2O <=> IMP + Diphosphate (R00720, EC 3.6.1.66). Catalysed by XTP/dITP diphosphohydrolase: HN6_00911.
ADP-ribose => D-Ribose 5-phosphate. ADP-ribose + H2O <=> AMP + D-Ribose 5-phosphate (R01054, EC 3.6.1.13, 3.6.1.-). Catalysed by ADP-ribose diphosphatase: nudF (HN6_00711).
alpha-D-Ribose 1-phosphate <=> D-Ribose 5-phosphate (R01057, EC 5.4.2.2). Catalysed by phosphoglucomutase: glmM (HN6_00978).
XTP => Xanthosine 5'-phosphate. XTP + H2O <=> Xanthosine 5'-phosphate + Diphosphate (R02720, EC 3.6.1.66). Catalysed by XTP/dITP diphosphohydrolase: HN6_00911.
dITP => 2'-Deoxyinosine 5'-phosphate. dITP + H2O <=> 2'-Deoxyinosine 5'-phosphate + Diphosphate (R03531, EC 3.6.1.66). Catalysed by XTP/dITP diphosphohydrolase: HN6_00911.

Compounds on the reference map, across all species
ATP; ADP; CO2; Ammonia; AMP; GDP; Glycine; DNA; GTP; RNA; Glyoxylate; 3'-Phosphoadenylyl sulfate; Adenosine 3',5'-bisphosphate; Sulfate; L-Glutamine; ITP; Urea; IDP; D-Ribose 5-phosphate; 5-Phospho-alpha-D-ribose 1-diphosphate; IMP; dATP; GMP; Adenine; Carbamoyl phosphate; dADP; Oxalate; Adenosine; Adenylyl sulfate; Guanine; Hypoxanthine; dGTP; HCO3-; Inosine; ADP-ribose; Deoxyguanosine; dAMP; dGDP; dGMP; Urate; Xanthine; Guanosine; Allantoate; Deoxyadenosine; 3',5'-Cyclic AMP; (S)-Ureidoglycolate; alpha-D-Ribose 1-phosphate; Xanthosine 5'-phosphate; XTP; Oxalureate; 3',5'-Cyclic GMP; Guanosine 3',5'-bis(diphosphate); P1,P4-Bis(5'-adenosyl)tetraphosphate; P1,P4-Bis(5'-guanosyl) tetraphosphate; dIDP; dITP; 3'-AMP; Oxamate; Xanthosine; (S)-Ureidoglycine; (R)(-)-Allantoin; (S)-Allantoin; 2',3'-Cyclic AMP; N-Formiminoglycine; 5-Phosphoribosylamine; Aminoimidazole ribotide; Adenosine tetraphosphate; Inosine 5'-tetraphosphate; N6-(1,2-Dicarboxyethyl)-AMP; 5'-Phosphoribosylglycinamide; 5-Amino-4-imidazolecarboxyamide; 5'-Phosphoribosyl-N-formylglycinamide; P1,P4-Bis(5'-xanthosyl) tetraphosphate; Guanosine 3'-diphosphate 5'-triphosphate; 2-(Formamido)-N1-(5'-phosphoribosyl)acetamidine; 1-(5'-Phosphoribosyl)-5-amino-4-imidazolecarboxamide; 1-(5'-Phosphoribosyl)-5-formamido-4-imidazolecarboxamide; 1-(5-Phospho-D-ribosyl)-5-amino-4-imidazolecarboxylate; 1-(5'-Phosphoribosyl)-5-amino-4-(N-succinocarboxamide)-imidazole; 5-Aminoimidazole; Deoxyinosine; Urate-3-ribonucleoside; 5-Ureido-4-imidazole carboxylate; 5-Amino-4-imidazole carboxylate; Acetyl adenylate; Guanosine 3'-phosphate; 2',3'-Cyclic GMP; Imidazolone; 2'-Deoxyinosine 5'-phosphate; P1,P3-Bis(5'-adenosyl) triphosphate; 5'-Benzoylphosphoadenosine; 5'-Butyrylphosphoinosine; 5-Hydroxyisourate; 5-Hydroxy-2-oxo-4-ureido-2,5-dihydro-1H-imidazole-5-carboxylate; 5-Carboxyamino-1-(5-phospho-D-ribosyl)imidazole; N6-Succino-2-amino-2'-deoxyadenylate; dZMP; dZDP; dZTP; 8-Hydroxyadenine; 2,8-Dihydroxyadenine

The pathway described above: Purine metabolism - Ligilactobacillus salivarius CECT 5713
KEGG pathway lsi00230
Class: Metabolism > Nucleotide metabolism

Modules complete in this genome
PRPP biosynthesis, ribose-5P => PRPP (M00005)

Related pathways
Pentose phosphate pathway; Arginine biosynthesis; Alanine, aspartate and glutamate metabolism; Glycine, serine and threonine metabolism; Glyoxylate and dicarboxylate metabolism; Thiamine metabolism; Riboflavin metabolism; Folate biosynthesis
